Pentose phosphate pathway in Oleomonas cavernae

Class: Carbohydrate degradation. Proteins placed by automatic annotation (unreviewed entries).

Sub-pathway: D-glyceraldehyde 3-phosphate and beta-D-fructose 6-phosphate from D-ribose 5-phosphate and D-xylulose 5-phosphate (non-oxidative stage)
Step 2 of 3: transaldolase (EC 2.2.1.2). Genes: fsa (D3874_18115, A0A418WFH1)
  D-sedoheptulose 7-phosphate + D-glyceraldehyde 3-phosphate = D-erythrose 4-phosphate + beta-D-fructose 6-phosphate [RHEA:17053]

Sub-pathway: D-ribulose 5-phosphate from D-glucose 6-phosphate (oxidative stage)
Step 1 of 3: glucose-6-phosphate dehydrogenase (NADP(+)) (EC 1.1.1.49); glucose-6-phosphate dehydrogenase [NAD(P)(+)] (EC 1.1.1.363). Genes: zwf (D3874_22655, A0A418WHF4)
  D-glucose 6-phosphate + NADP(+) = 6-phospho-D-glucono-1,5-lactone + NADPH + H(+) [RHEA:15841]
Step 2 of 3: 6-phosphogluconolactonase (EC 3.1.1.31). Genes: pgl (D3874_22660, A0A418WHA7)
  6-phospho-D-glucono-1,5-lactone + H2O = 6-phospho-D-gluconate + H(+) [RHEA:12556]
